MapMan bin: Chromatin organisation > organelle machinery
Species: Chlamydomonas reinhardtii
Database: MapMan bin assignment (PLAZA 5.0)
Identifier: 12.6
Parent bin: Chromatin organisation
Child terms with annotated genes: Chromatin organisation > organelle machinery > plastid nucleoid-associated activities (1)

Chromatin organisation > organelle machinery > plastid nucleoid-associated activities (1):
- CHLRE_12g528050v5 (uncharacterized protein)
